# Cytoskeleton organisation > actin and tubulin folding > CCT chaperonin folding complex > subunit beta (CCT2)

Organism: Zoysia japonica ssp. nagirizaki
Source: MapMan bin assignment (PLAZA 5.0)

Genes assigned to this bin (3):
- Zjn_sc00073.1.g00500.1.am.mkhc
- Zjn_sc00021.1.g00260.1.sm.mkhc
- Zjn_sc00029.1.g00040.1.sm.mkhc

Identifier: 20.3.1.2
Parent bin: Cytoskeleton organisation > actin and tubulin folding > CCT chaperonin folding complex
